Glyoxylate cycle in Sphingomonas suaedae

Class: Carbohydrate metabolism. Proteins placed by automatic annotation (unreviewed entries).

Sub-pathway: (S)-malate from isocitrate
Step 2 of 2: malate synthase (EC 2.3.3.9). Genes: glcB (FPZ54_10635, A0A518RG52)
  glyoxylate + acetyl-CoA + H2O = (S)-malate + CoA + H(+) [RHEA:18181]
